Protein glycosylation in Thermococcus peptonophilus

Class: Protein modification. Proteins placed by automatic annotation (unreviewed entries).

Other members. Genes: A0127_01040 (A0A142CSV6), A0127_06605 (A0A142CVR5), A0127_08320 (A0A142CWL3)
